PPM1B: predicted functional interactions
Reactome functional interaction network. Organism: Homo sapiens.

PPM1B has a predicted functional interaction (classifier score) with PPM1A (0.95).